# Oxidative phosphorylation - Oceanicaulis alexandrii
KEGG pathway oax00190
Organism: Oceanicaulis alexandrii (Prokaryotes > Bacteria > Alphaproteobacteria > Oceanicaulis)
Derived from the reference map by orthology, which does not show that the pathway is active here.
Only part of this genome's gene assignments is listed here.
Class: Metabolism > Energy metabolism

[Reactions]
  Succinate + Quinone => Fumarate + Hydroquinone. Quinone + Succinate <=> Hydroquinone + Fumarate (R02164, EC 1.3.5.1). Catalysed by succinate dehydrogenase flavoprotein subunit: sdhA (ABWI01_09715); succinate dehydrogenase iron-sulfur subunit: ABWI01_09710; succinate dehydrogenase cytochrome b subunit: sdhC (ABWI01_09725); succinate dehydrogenase membrane anchor subunit: sdhD (ABWI01_09720).
  Ubiquinone + NADH + H+ => Ubiquinol + NAD+. Ubiquinone + NADH + H+ + 4 H+ <=> Ubiquinol + NAD+ + 4 H+ (R11945, EC 7.1.1.2). Catalysed by NADH-quinone oxidoreductase subunit A: ABWI01_00760; NADH-quinone oxidoreductase subunit B: ABWI01_00765; NADH-quinone oxidoreductase subunit C: ABWI01_00770; NADH-quinone oxidoreductase subunit D: ABWI01_00775; NADH-quinone oxidoreductase subunit E: nuoE (ABWI01_00780); NADH-quinone oxidoreductase subunit F: nuoF (ABWI01_00785); NADH-quinone oxidoreductase subunit G: nuoG (ABWI01_00790); NADH-quinone oxidoreductase subunit H: nuoH (ABWI01_00795); NADH-quinone oxidoreductase subunit I: nuoI (ABWI01_00800); NADH-quinone oxidoreductase subunit J: ABWI01_00805; NADH-quinone oxidoreductase subunit K: nuoK (ABWI01_00810); NADH-quinone oxidoreductase subunit L: nuoL (ABWI01_00815); NADH-quinone oxidoreductase subunit M: ABWI01_00820; NADH-quinone oxidoreductase subunit N: nuoN (ABWI01_00825).

[Other genes on the map]
  ccoN (ABWI01_10275): (GenBank) cytochrome-c oxidase, cbb3-type subunit I [K00404; EC 7.1.1.9]
  ccoO (ABWI01_10270): cytochrome c oxidase cbb3-type subunit II [K00405]
  ccoP (ABWI01_10260): cytochrome c oxidase cbb3-type subunit III [K00406]
  petA (ABWI01_12250): (GenBank) ubiquinol-cytochrome c reductase iron-sulfur subunit [K00411; EC 7.1.1.8]
  cydX (ABWI01_11520): (GenBank) cytochrome bd-I oxidase subunit CydX [K00424; EC 7.1.1.7]
  ABWI01_11510: cytochrome ubiquinol oxidase subunit I [K00425; EC 7.1.1.7]
  cydB (ABWI01_11515): (GenBank) cytochrome d ubiquinol oxidase subunit II [K00426; EC 7.1.1.7]
  ABWI01_02555: RNA degradosome polyphosphate kinase [K00937; EC 2.7.4.1]
  ppa (ABWI01_01485): (GenBank) inorganic diphosphatase [K01507; EC 3.6.1.1]
  ABWI01_04725: F0F1 ATP synthase subunit B' [K02109]
  ABWI01_04730: F0F1 ATP synthase subunit B [K02109]
  atpA (ABWI01_09940): (GenBank) F0F1 ATP synthase subunit alpha [K02111; EC 7.1.2.2, 7.2.2.1]
  atpD (ABWI01_09950): (GenBank) F0F1 ATP synthase subunit beta [K02112; EC 7.1.2.2, 7.2.2.1]
  cyoE (ABWI01_04845): (GenBank) heme o synthase [K02257; EC 2.5.1.141]
  ABWI01_04835: cytochrome c oxidase assembly protein [K02258]
  ABWI01_01555: COX15\/CtaA family protein [K02259; EC 1.17.99.9]
  ctaD (ABWI01_04850): (GenBank) cytochrome c oxidase subunit I [K02274; EC 7.1.1.9]
  coxB (ABWI01_04855): (GenBank) cytochrome c oxidase subunit II [K02275; EC 7.1.1.9]
  ABWI01_04830: cytochrome c oxidase subunit 3 [K02276; EC 7.1.1.9]
  ppk2 (ABWI01_10335): (GenBank) polyphosphate kinase 2 [K22468; EC 2.7.4.34]

[Modules complete in this genome]
  Cytochrome c oxidase, cbb3-type (M00156)
  Cytochrome bd ubiquinol oxidase (M00153)
  NADH:quinone oxidoreductase, prokaryotes (M00144)
  Succinate dehydrogenase, prokaryotes (M00149)
  Cytochrome bc1 complex respiratory unit (M00151)
  Cytochrome c oxidase, prokaryotes (M00155)
  F-type ATPase, prokaryotes and chloroplasts (M00157)
